# Pantothenate and CoA biosynthesis - Acetobacter tropicalis
KEGG pathway ato00770
Organism: Acetobacter tropicalis (Prokaryotes > Bacteria > Alphaproteobacteria > Acetobacter)
Derived from the reference map by orthology, which does not show that the pathway is active here.
Class: Metabolism > Metabolism of cofactors and vitamins

Coenzyme A biosynthesis, pantothenate => CoA (module M00120, complete in this genome):
1. Pantothenate => D-4'-Phosphopantothenate. ATP + Pantothenate <=> ADP + D-4'-Phosphopantothenate (R03018, EC 2.7.1.33). Catalysed by type III pantothenate kinase: CIW82_15935.
2. D-4'-Phosphopantothenate => (R)-4'-Phosphopantothenoyl-L-cysteine. CTP + D-4'-Phosphopantothenate + L-Cysteine <=> CMP + Diphosphate + (R)-4'-Phosphopantothenoyl-L-cysteine (R04231, EC 6.3.2.5). Catalysed by phosphopantothenoylcysteine decarboxylase / phosphopantothenate---cysteine ligase: coaBC (CIW82_13075).
3. (R)-4'-Phosphopantothenoyl-L-cysteine => Pantetheine 4'-phosphate. (R)-4'-Phosphopantothenoyl-L-cysteine <=> Pantetheine 4'-phosphate + CO2 (R03269, EC 4.1.1.36). Catalysed by phosphopantothenoylcysteine decarboxylase / phosphopantothenate---cysteine ligase: coaBC.
4. Pantetheine 4'-phosphate <=> Dephospho-CoA. ATP + Pantetheine 4'-phosphate <=> Diphosphate + Dephospho-CoA (R03035, EC 2.7.7.3). Catalysed by pantetheine-phosphate adenylyltransferase: CIW82_06290.
5. Dephospho-CoA => CoA. ATP + Dephospho-CoA <=> ADP + CoA (R00130, EC 2.7.1.24). Catalysed by dephospho-CoA kinase: CIW82_10985.

Pyrimidine degradation, uracil => beta-alanine, thymine => 3-aminoisobutanoate (module M00046, complete in this genome):
1. Uracil <=> 5,6-Dihydrouracil. 5,6-Dihydrouracil + NAD+ <=> Uracil + NADH + H+ (R00977, EC 1.3.1.1). Catalysed by dihydropyrimidine dehydrogenase (NAD+) subunit PreT: CIW82_05125; dihydropyrimidine dehydrogenase (NAD+) subunit PreA: CIW82_05120.
2. 5,6-Dihydrouracil => 3-Ureidopropionate. 5,6-Dihydrouracil + H2O <=> 3-Ureidopropionate (R02269, EC 3.5.2.2). Catalysed by dihydropyrimidinase: hydA (CIW82_05130).
3. 3-Ureidopropionate => beta-Alanine. 3-Ureidopropionate + H2O <=> beta-Alanine + CO2 + Ammonia (R00905, EC 3.5.1.6). Catalysed by beta-ureidopropionase / N-carbamoyl-L-amino-acid hydrolase: CIW82_00700, CIW82_00790, CIW82_05115.
4. New starting compound: Thymine => (R)-5,6-Dihydrothymine. (R)-5,6-Dihydrothymine + NAD+ <=> Thymine + NADH + H+ (R11026, EC 1.3.1.1). Catalysed by dihydropyrimidine dehydrogenase (NAD+) subunit PreT: CIW82_05125; dihydropyrimidine dehydrogenase (NAD+) subunit PreA: CIW82_05120.
5. (R)-5,6-Dihydrothymine => (R)-3-Ureidoisobutyrate. (R)-5,6-Dihydrothymine + H2O <=> (R)-3-Ureidoisobutyrate (R03055, EC 3.5.2.2). Catalysed by dihydropyrimidinase: hydA.
6. (R)-3-Ureidoisobutyrate => (R)-3-Amino-2-methylpropanoate. (R)-3-Ureidoisobutyrate + H2O <=> (R)-3-Amino-2-methylpropanoate + CO2 + Ammonia (R04666, EC 3.5.1.6). Catalysed by beta-ureidopropionase / N-carbamoyl-L-amino-acid hydrolase: CIW82_00700, CIW82_00790, CIW82_05115.

Pantothenate biosynthesis, valine/L-aspartate => pantothenate (module M00119, partly present):
1. L-Valine <=> 3-Methyl-2-oxobutanoic acid. L-Valine + 2-Oxoglutarate <=> 3-Methyl-2-oxobutanoic acid + L-Glutamate (R01214, EC 2.6.1.42). Catalysed by branched-chain amino acid aminotransferase: CIW82_06600, CIW82_09000.
2. 3-Methyl-2-oxobutanoic acid => 2-Dehydropantoate. 5,10-Methylenetetrahydrofolate + 3-Methyl-2-oxobutanoic acid + H2O <=> Tetrahydrofolate + 2-Dehydropantoate (R01226, EC 2.1.2.11). Catalysed by 3-methyl-2-oxobutanoate hydroxymethyltransferase: panB (CIW82_10920).
3. 2-Dehydropantoate <=> (R)-Pantoate. (R)-Pantoate + NADP+ <=> 2-Dehydropantoate + NADPH + H+ (R02472, EC 1.1.1.169). Catalysed by 2-dehydropantoate 2-reductase: CIW82_05360, CIW82_16595.
4. New starting compound: L-Aspartate => beta-Alanine. Reaction R00489. No gene is listed for this step.
5. (R)-Pantoate + beta-Alanine => Pantothenate. ATP + (R)-Pantoate + beta-Alanine <=> AMP + Diphosphate + Pantothenate (R02473, EC 6.3.2.1). Catalysed by pantoate--beta-alanine ligase: CIW82_08975.

Further reactions:
3-Aminopropanal => beta-Alanine. 3-Aminopropanal + NAD+ + H2O <=> beta-Alanine + NADH + H+ (R00904, EC 1.2.1.3). Catalysed by aldehyde dehydrogenase (NAD+): CIW82_01880.
Pantetheine 4'-phosphate <=> Dephospho-CoA. Dephospho-CoA + H2O <=> Pantetheine 4'-phosphate + AMP (R03036, EC 3.6.1.9). Catalysed by nucleoside triphosphate diphosphatase: CIW82_02405.
CoA + Apo-[acyl-carrier protein] => Acyl-carrier protein + Adenosine 3',5'-bisphosphate. CoA + Apo-[acyl-carrier protein] <=> Adenosine 3',5'-bisphosphate + Acyl-carrier protein (R01625, EC 2.7.8.7). Catalysed by holo-[acyl-carrier protein] synthase: CIW82_17160.
Pyruvate => (S)-2-Acetolactate. (S)-2-Acetolactate + CO2 <=> 2 Pyruvate (R00226, EC 2.2.1.6). Catalysed by acetolactate synthase I/II/III large subunit: CIW82_02205, ilvB (CIW82_09145); acetolactate synthase I/III small subunit: CIW82_09150.
(S)-2-Acetolactate => (R)-2,3-Dihydroxy-3-methylbutanoate. (R)-2,3-Dihydroxy-3-methylbutanoate + NADP+ <=> (S)-2-Acetolactate + NADPH + H+ (R04439, EC 1.1.1.86). Catalysed by ketol-acid reductoisomerase: CIW82_09155.
(R)-2,3-Dihydroxy-3-methylbutanoate => 3-Methyl-2-oxobutanoic acid. (R)-2,3-Dihydroxy-3-methylbutanoate <=> 3-Methyl-2-oxobutanoic acid + H2O (R04441, EC 4.2.1.9). Catalysed by dihydroxy-acid dehydratase: CIW82_06020.
Pantetheine => Pantetheine 4'-phosphate. ATP + Pantetheine <=> ADP + Pantetheine 4'-phosphate (R02971, EC 2.7.1.33). Catalysed by type III pantothenate kinase: CIW82_15935.
N-((R)-Pantothenoyl)-L-cysteine => (R)-4'-Phosphopantothenoyl-L-cysteine. ATP + N-((R)-Pantothenoyl)-L-cysteine <=> ADP + (R)-4'-Phosphopantothenoyl-L-cysteine (R04391, EC 2.7.1.33). Catalysed by type III pantothenate kinase: CIW82_15935.

Modules complete in this genome:
Valine/isoleucine biosynthesis, pyruvate => valine / 2-oxobutanoate => isoleucine (M00019)
Pyrimidine degradation, uracil => beta-alanine, thymine => 3-aminoisobutanoate (M00046)
Coenzyme A biosynthesis, pantothenate => CoA (M00120)
